Organism: Malus domestica
Source: PlantRegMap
Method: promoter scan with the factor's binding motif, no further support

Genes with the motif in their promoter (515):
MDP0000005879, MDP0000065186, MDP0000077353, MDP0000091346, MDP0000097759, MDP0000119309, MDP0000119634, MDP0000119645, MDP0000119988, MDP0000120147, MDP0000120762, MDP0000121416, MDP0000121575, MDP0000121942, MDP0000122042, MDP0000122497, MDP0000122578, MDP0000122663, MDP0000122787, MDP0000122897, MDP0000123013, MDP0000123462, MDP0000126656, MDP0000126706, MDP0000127134,
MDP0000127457, MDP0000128223, MDP0000128357, MDP0000128878, MDP0000129012, MDP0000129221, MDP0000129255, MDP0000129949, MDP0000131377, MDP0000131540, MDP0000131646, MDP0000134927, MDP0000135096, MDP0000135208, MDP0000136052, MDP0000136320, MDP0000137623, MDP0000138444, MDP0000138703, MDP0000140003, MDP0000140449, MDP0000140525, MDP0000140595, MDP0000140907, MDP0000141908,
MDP0000142084, MDP0000142724, MDP0000145531, MDP0000146106, MDP0000146671, MDP0000146703, MDP0000147049, MDP0000147298, MDP0000147708, MDP0000147753, MDP0000147906, MDP0000148052, MDP0000148426, MDP0000149541, MDP0000149626, MDP0000149930, MDP0000150094, MDP0000151350, MDP0000151362, MDP0000151457, MDP0000151784, MDP0000153790, MDP0000155184, MDP0000155233, MDP0000155250,
MDP0000155386, MDP0000155522, MDP0000156012, MDP0000156411, MDP0000156569, MDP0000157644, MDP0000157686, MDP0000157996, MDP0000158373, MDP0000160256, MDP0000160802, MDP0000161117, MDP0000161160, MDP0000161838, MDP0000163344, MDP0000163801, MDP0000164315, MDP0000164539, MDP0000165935, MDP0000166106, MDP0000166302, MDP0000166375, MDP0000167136, MDP0000167293, MDP0000167386,
MDP0000168100, MDP0000168203, MDP0000169709, MDP0000169935, MDP0000169989, MDP0000171881, MDP0000171905, MDP0000172442, MDP0000172931, MDP0000174906, MDP0000174964, MDP0000175264, MDP0000177720, MDP0000178305, MDP0000178431, MDP0000179654, MDP0000180226, MDP0000181673, MDP0000181937, MDP0000182487, MDP0000183071, MDP0000183176, MDP0000183187, MDP0000185108, MDP0000186964,
MDP0000190678, MDP0000190804, MDP0000194047, MDP0000195583, MDP0000195864, MDP0000196222, MDP0000197172, MDP0000197521, MDP0000198255, MDP0000199780, MDP0000200455, MDP0000202123, MDP0000202208, MDP0000202657, MDP0000204619, MDP0000205807, MDP0000205904, MDP0000205955, MDP0000207499, MDP0000207522, MDP0000208377, MDP0000208752, MDP0000210506, MDP0000211023, MDP0000212167,
MDP0000213934, MDP0000214488, MDP0000215276, MDP0000215663, MDP0000216381, MDP0000216688, MDP0000216946, MDP0000217310, MDP0000217790, MDP0000217837, MDP0000218522, MDP0000218986, MDP0000220129, MDP0000220880, MDP0000221329, MDP0000222098, MDP0000222362, MDP0000222759, MDP0000222944, MDP0000223678, MDP0000223887, MDP0000224015, MDP0000224610, MDP0000224616, MDP0000224969,
MDP0000226447, MDP0000227217, MDP0000227554, MDP0000227626, MDP0000227774, MDP0000228471, MDP0000230600, MDP0000230618, MDP0000231729, MDP0000232736, MDP0000234480, MDP0000235313, MDP0000236182, MDP0000236472, MDP0000237584, MDP0000239224, MDP0000240895, MDP0000241380, MDP0000242411, MDP0000242696, MDP0000243510, MDP0000243559, MDP0000243774, MDP0000244108, MDP0000244424,
MDP0000245253, MDP0000245659, MDP0000247408, MDP0000247878, MDP0000248573, MDP0000248995, MDP0000249796, MDP0000249821, MDP0000250222, MDP0000250583, MDP0000251020, MDP0000251137, MDP0000251439, MDP0000252034, MDP0000252389, MDP0000253125, MDP0000254218, MDP0000254260, MDP0000254535, MDP0000256148, MDP0000256263, MDP0000256553, MDP0000257023, MDP0000257929, MDP0000258032,
MDP0000258604, MDP0000259205, MDP0000259419, MDP0000260354, MDP0000260405, MDP0000260705, MDP0000261721, MDP0000262655, MDP0000263517, MDP0000263615, MDP0000263645, MDP0000264230, MDP0000264969, MDP0000265041, MDP0000265047, MDP0000266576, MDP0000266941, MDP0000268519, MDP0000268981, MDP0000269200, MDP0000269261, MDP0000269612, MDP0000271183, MDP0000271744, MDP0000271766,
MDP0000272485, MDP0000272792, MDP0000273229, MDP0000273653, MDP0000273795, MDP0000274568, MDP0000274582, MDP0000274694, MDP0000275252, MDP0000275789, MDP0000275924, MDP0000276215, MDP0000276218, MDP0000276770, MDP0000278168, MDP0000278477, MDP0000279125, MDP0000279193, MDP0000279344, MDP0000279576, MDP0000280240, MDP0000280322, MDP0000280612, MDP0000281058, MDP0000281865,
MDP0000283789, MDP0000284352, MDP0000285212, MDP0000286190, MDP0000286554, MDP0000286578, MDP0000286939, MDP0000287053, MDP0000287512, MDP0000288873, MDP0000290663, MDP0000291205, MDP0000291678, MDP0000292029, MDP0000293795, MDP0000294592, MDP0000295115, MDP0000295325, MDP0000295783, MDP0000296243, MDP0000296246, MDP0000296357, MDP0000297478, MDP0000297493, MDP0000297614,
MDP0000299107, MDP0000299239, MDP0000299257, MDP0000300969, MDP0000301254, MDP0000302297, MDP0000303430, MDP0000303946, MDP0000304689, MDP0000305329, MDP0000305846, MDP0000306144, MDP0000307809, MDP0000307907, MDP0000308706, MDP0000309145, MDP0000309164, MDP0000310012, MDP0000310250, MDP0000310875, MDP0000310992, MDP0000311146, MDP0000311747, MDP0000312117, MDP0000312545,
MDP0000313606, MDP0000314009, MDP0000314237, MDP0000314505, MDP0000316511, MDP0000316685, MDP0000317932, MDP0000317951, MDP0000318244, MDP0000318862, MDP0000319331, MDP0000319736, MDP0000320198, MDP0000321404, MDP0000322473, MDP0000322497, MDP0000322685, MDP0000328259, MDP0000333132, MDP0000339506, MDP0000341745, MDP0000342664, MDP0000345170, MDP0000348190, MDP0000352809,
MDP0000354332, MDP0000354489, MDP0000356415, MDP0000358040, MDP0000358839, MDP0000358916, MDP0000359751, MDP0000359990, MDP0000360821, MDP0000364301, MDP0000371397, MDP0000371724, MDP0000387393, MDP0000388448, MDP0000391052, MDP0000395953, MDP0000401022, MDP0000410728, MDP0000417351, MDP0000417704, MDP0000417791, MDP0000417792, MDP0000418201, MDP0000419194, MDP0000419660,
MDP0000425724, MDP0000426496, MDP0000428224, MDP0000431417, MDP0000433188, MDP0000435782, MDP0000436380, MDP0000439832, MDP0000440697, MDP0000443704, MDP0000446927, MDP0000447589, MDP0000452534, MDP0000456223, MDP0000458350, MDP0000465340, MDP0000469508, MDP0000471188, MDP0000472176, MDP0000476097, MDP0000479235, MDP0000479905, MDP0000494995, MDP0000495127, MDP0000498369,
MDP0000499035, MDP0000503189, MDP0000508783, MDP0000509104, MDP0000509748, MDP0000512062, MDP0000512791, MDP0000516358, MDP0000528375, MDP0000529688, MDP0000531630, MDP0000534690, MDP0000536534, MDP0000546399, MDP0000567267, MDP0000568498, MDP0000569936, MDP0000570037, MDP0000579840, MDP0000579918, MDP0000580629, MDP0000581903, MDP0000582374, MDP0000587523, MDP0000590465,
MDP0000599019, MDP0000604443, MDP0000604464, MDP0000605712, MDP0000609114, MDP0000611204, MDP0000611897, MDP0000623346, MDP0000632685, MDP0000634153, MDP0000638244, MDP0000641001, MDP0000643725, MDP0000648070, MDP0000648927, MDP0000652891, MDP0000659220, MDP0000662418, MDP0000668703, MDP0000668704, MDP0000671598, MDP0000674793, MDP0000677448, MDP0000679950, MDP0000684769,
MDP0000702542, MDP0000705510, MDP0000709955, MDP0000710578, MDP0000711427, MDP0000713057, MDP0000716675, MDP0000720815, MDP0000724647, MDP0000727446, MDP0000728006, MDP0000730107, MDP0000733621, MDP0000740927, MDP0000743397, MDP0000745322, MDP0000753360, MDP0000753637, MDP0000754099, MDP0000755275, MDP0000761794, MDP0000767179, MDP0000767305, MDP0000775117, MDP0000780915,
MDP0000781611, MDP0000783212, MDP0000785886, MDP0000789055, MDP0000791092, MDP0000793014, MDP0000795593, MDP0000800299, MDP0000800387, MDP0000801791, MDP0000804895, MDP0000805407, MDP0000809801, MDP0000815971, MDP0000816265, MDP0000820373, MDP0000822986, MDP0000824176, MDP0000829290, MDP0000829294, MDP0000842520, MDP0000844994, MDP0000851370, MDP0000861578, MDP0000863745,
MDP0000879799, MDP0000884780, MDP0000890000, MDP0000895780, MDP0000902699, MDP0000903623, MDP0000906801, MDP0000911144, MDP0000922614, MDP0000923690, MDP0000925168, MDP0000934046, MDP0000938922, MDP0000940618, MDP0000946987

Regulon: MDP0000320524 targets
